Organism: Aegilops tauschii

Inferred computationally, by protein orthology, from the curated rice pathway; names of forms and residue numbers follow that pathway's proteins.

Steps in order:

Reaction 1: Xylose isomerase
D-xylose → D-xylulose
Location: cytosol
Enzyme or catalyst: LOC109778269, xylose isomerase activity (EC 5.3.1.5)
Where:
  D-xylose = aldehydo-D-xylose
Next: step 2

Reaction 2: Xylulokinase
ATP + D-xylulose → ADP + D-xylulose 5-phosphate + H+
Location: cytosol
Enzyme or catalyst: xylulokinase, D-xylulokinase activity (EC 2.7.1.17)
Where:
  xylulokinase = any of LOC109772629, LOC109759027

Genes (3): LOC109759027, LOC109772629, LOC109778269

Pathway: Xylose degradation
Plant Reactome R-ATA-1119451

Parent pathway: Carbohydrate metabolism